Menaquinone biosynthesis in Legionella sainthelensi

Class: Quinol/quinone metabolism. Proteins placed by automatic annotation (unreviewed entries).

Sub-pathway: menaquinol from 1,4-dihydroxy-2-naphthoate
Step 2 of 2: demethylmenaquinone methyltransferase (EC 2.1.1.163); 2-methoxy-6-polyprenyl-1,4-benzoquinol methylase (EC 2.1.1.201). Genes: ubiE (CAB17_04050, A0A2H5FQQ0)
  a 2-demethylmenaquinol + S-adenosyl-L-methionine = a menaquinol + S-adenosyl-L-homocysteine + H(+) [RHEA:42640]
  a 2-methoxy-6-(all-trans-polyprenyl)benzene-1,4-diol + S-adenosyl-L-methionine = a 5-methoxy-2-methyl-3-(all-trans-polyprenyl)benzene-1,4-diol + S-adenosyl-L-homocysteine + H(+) [RHEA:28286]
